Pathway: Vitamin B6 metabolism - Tetrahymena thermophila
KEGG pathway tet00750
Organism: Tetrahymena thermophila (Eukaryotes > Protists > Alveolates > Ciliates)
Genes are placed on KEGG's reference pathway by orthology. The organism may not use every step.
Class: Metabolism > Metabolism of cofactors and vitamins

Reactions:
- 2-Oxo-3-hydroxy-4-phosphobutanoate <=> O-Phospho-4-hydroxy-L-threonine. O-Phospho-4-hydroxy-L-threonine + 2-Oxoglutarate <=> 2-Oxo-3-hydroxy-4-phosphobutanoate + L-Glutamate (R05085, EC 2.6.1.52). Catalysed by phosphoserine aminotransferase: TTHERM_00418290.
- Pyridoxal phosphate => Pyridoxal. Pyridoxal phosphate + H2O <=> Pyridoxal + Orthophosphate (R00173, EC 3.1.3.74). Catalysed by pyridoxal phosphate phosphatase PHOSPHO2: TTHERM_00136300, TTHERM_00326940.
- Pyridoxine phosphate => Pyridoxine. Pyridoxine + Orthophosphate <=> Pyridoxine phosphate + H2O (R01911, EC 3.1.3.74). Catalysed by pyridoxal phosphate phosphatase PHOSPHO2: TTHERM_00136300, TTHERM_00326940.
- Pyridoxamine phosphate => Pyridoxamine. Pyridoxamine + Orthophosphate <=> Pyridoxamine phosphate + H2O (R02494, EC 3.1.3.74). Catalysed by pyridoxal phosphate phosphatase PHOSPHO2: TTHERM_00136300, TTHERM_00326940.
